Organism: Paraburkholderia solisilvae. Proteins placed by automatic annotation (unreviewed entries).

Sub-pathway: (R)-lactate from methylglyoxal
Step 1 of 2: lactoylglutathione lyase (EC 4.4.1.5). Genes: gloA (LMG29739_01173, A0A6J5DC50)
  (R)-S-lactoylglutathione = methylglyoxal + glutathione [RHEA:19069]
Step 2 of 2: hydroxyacylglutathione hydrolase (EC 3.1.2.6). Genes: gloB_1 (LMG29739_00674, A0A6J5D6L4)
  an S-(2-hydroxyacyl)glutathione + H2O = a 2-hydroxy carboxylate + glutathione + H(+) [RHEA:21864]

Pathway: methylglyoxal degradation (secondary metabolite metabolism) in Paraburkholderia solisilvae.
